A KEGG organism pathway
Organism: Chryseobacterium lactis (Prokaryotes > Bacteria > Bacteroidota > Chryseobacterium)
Derived from the reference map by orthology, which does not show that the pathway is active here.

## Reaction sequence 1
(1) Chorismate => Anthranilate. Chorismate + Ammonia <=> Anthranilate + Pyruvate + H2O (R00985, EC 4.1.3.27). Catalysed by anthranilate synthase component I: EG342_14165; anthranilate synthase component II: EG342_14160. Alternatively: Chorismate + L-Glutamine <=> Anthranilate + Pyruvate + L-Glutamate (R00986, EC 4.1.3.27). Catalysed by anthranilate synthase component I: EG342_14165; anthranilate synthase component II: EG342_14160.
(2) Anthranilate <=> N-(5-Phospho-D-ribosyl)anthranilate. N-(5-Phospho-D-ribosyl)anthranilate + Diphosphate <=> Anthranilate + 5-Phospho-alpha-D-ribose 1-diphosphate (R01073, EC 2.4.2.18). Catalysed by anthranilate phosphoribosyltransferase: trpD (EG342_14155).
(3) N-(5-Phospho-D-ribosyl)anthranilate <=> 1-(2-Carboxyphenylamino)-1-deoxy-D-ribulose 5-phosphate (R03509, EC 5.3.1.24). Catalysed by phosphoribosylanthranilate isomerase: EG342_14145.
(4) 1-(2-Carboxyphenylamino)-1-deoxy-D-ribulose 5-phosphate <=> Indoleglycerol phosphate. 1-(2-Carboxyphenylamino)-1-deoxy-D-ribulose 5-phosphate <=> Indoleglycerol phosphate + CO2 + H2O (R03508, EC 4.1.1.48). Catalysed by indole-3-glycerol phosphate synthase: trpC (EG342_14150).
(5) Indoleglycerol phosphate <=> L-Tryptophan. L-Serine + Indoleglycerol phosphate <=> L-Tryptophan + D-Glyceraldehyde 3-phosphate + H2O (R02722, EC 4.2.1.20). Catalysed by tryptophan synthase alpha chain: EG342_14125; tryptophan synthase beta chain: trpB (EG342_14130).

## Reaction sequence 2 (genes listed for only part of it)
(1) Phosphoenolpyruvate + D-Erythrose 4-phosphate => 2-Dehydro-3-deoxy-D-arabino-heptonate 7-phosphate. Reaction R01826. No gene is listed for this step.
(2) 2-Dehydro-3-deoxy-D-arabino-heptonate 7-phosphate => 3-Dehydroquinate. 2-Dehydro-3-deoxy-D-arabino-heptonate 7-phosphate <=> 3-Dehydroquinate + Orthophosphate (R03083, EC 4.2.3.4). Catalysed by 3-dehydroquinate synthase: aroB (EG342_17575).
(3) 3-Dehydroquinate <=> 3-Dehydroshikimate. 3-Dehydroquinate <=> 3-Dehydroshikimate + H2O (R03084, EC 4.2.1.10). Catalysed by 3-dehydroquinate dehydratase II: EG342_07405.
(4) 3-Dehydroshikimate <=> Shikimate. Reaction R02413. No gene is listed for this step.
(5) Shikimate => Shikimate 3-phosphate. ATP + Shikimate <=> ADP + Shikimate 3-phosphate (R02412, EC 2.7.1.71). Catalysed by shikimate kinase: EG342_10750.
(6) Shikimate 3-phosphate <=> 5-O-(1-Carboxyvinyl)-3-phosphoshikimate. Phosphoenolpyruvate + Shikimate 3-phosphate <=> Orthophosphate + 5-O-(1-Carboxyvinyl)-3-phosphoshikimate (R03460, EC 2.5.1.19). Catalysed by 3-phosphoshikimate 1-carboxyvinyltransferase: EG342_03205.
(7) 5-O-(1-Carboxyvinyl)-3-phosphoshikimate => Chorismate. 5-O-(1-Carboxyvinyl)-3-phosphoshikimate <=> Chorismate + Orthophosphate (R01714, EC 4.2.3.5). Catalysed by chorismate synthase: EG342_01340.

## Reaction sequence 3
(1) Chorismate <=> Prephenate (R01715, EC 5.4.99.5). Catalysed by chorismate mutase: EG342_16140.
(2) Prephenate => Phenylpyruvate. Prephenate <=> Phenylpyruvate + H2O + CO2 (R01373, EC 4.2.1.51). Catalysed by prephenate dehydratase: pheA (EG342_14450).
(3) Phenylpyruvate <=> L-Phenylalanine. L-Phenylalanine + 2-Oxoglutarate <=> Phenylpyruvate + L-Glutamate (R00694, EC 2.6.1.1, 2.6.1.9). Catalysed by aspartate aminotransferase: EG342_01025, EG342_16315, EG342_18755; histidinol-phosphate aminotransferase: hisC (EG342_17255).

## Reaction sequence 4
(1) Chorismate <=> Prephenate. Reaction R01715 (EG342_16140), as in step 1 of reaction sequence 3.
(2) Prephenate <=> 3-(4-Hydroxyphenyl)pyruvate. Prephenate + NAD+ <=> 3-(4-Hydroxyphenyl)pyruvate + CO2 + NADH + H+ (R01728, EC 1.3.1.12). Catalysed by prephenate dehydrogenase: EG342_13275.
(3) 3-(4-Hydroxyphenyl)pyruvate <=> L-Tyrosine. L-Tyrosine + 2-Oxoglutarate <=> 3-(4-Hydroxyphenyl)pyruvate + L-Glutamate (R00734, EC 2.6.1.1, 2.6.1.9). Catalysed by aspartate aminotransferase: EG342_01025, EG342_16315, EG342_18755; histidinol-phosphate aminotransferase: hisC.

## Further reactions
  L-Arogenate => L-Phenylalanine. L-Arogenate <=> L-Phenylalanine + H2O + CO2 (R00691, EC 4.2.1.51). Catalysed by prephenate dehydratase: pheA.
  Indoleglycerol phosphate <=> Indole. Indoleglycerol phosphate <=> Indole + D-Glyceraldehyde 3-phosphate (R02340, EC 4.2.1.20). Catalysed by tryptophan synthase alpha chain: EG342_14125; tryptophan synthase beta chain: trpB.
  Indole => L-Tryptophan. L-Serine + Indole <=> L-Tryptophan + H2O (R00674, EC 4.2.1.20). Catalysed by tryptophan synthase alpha chain: EG342_14125; tryptophan synthase beta chain: trpB.

The pathway described above: Phenylalanine, tyrosine and tryptophan biosynthesis - Chryseobacterium lactis
KEGG pathway clac00400
Class: Metabolism > Amino acid metabolism

## Modules complete in this genome
  Tryptophan biosynthesis, chorismate => tryptophan (M00023)
